Starch and sucrose metabolism in Bacillus pseudomycoides Rock1 4
Subsystem of AGORA2 Bacillus pseudomycoides Rock1 4, a genome-scale metabolic model of Bacillus pseudomycoides Rock1 4, version 2.01. It holds 20 reactions and 10 genes.

1. Alpha-Amylase, Extracellular (Strch1 -> Strch2) (AMY1e)
   8 Water + starch, structure 1 (1,6-{7[1,4-Glc], 4[1,4-Glc]}) -> 8 D-glucose + starch, structure 2 (1,6-{2[1,4-Glc], [1,4-Glc]})  (extracellular space)

2. Oligo-1, 6-Glucosidase (Strch2 ->Strch3), Extracellular (O16G2e)
   Water + starch, structure 2 (1,6-{2[1,4-Glc], [1,4-Glc]}) -> D-glucose + Maltose  (extracellular space)

3. Alpha-Amylase, Extracellular (Glygn2 -> Glygn4) (AMY2e)
   glycogen, structure 2 (glycogenin-1,6-{7[1,4-Glc], 4[1,4-Glc]}) + 8 Water -> 8 D-glucose + glycogen, structure 4 (glycogenin-1,6-{2[1,4-Glc], [1,4-Glc]})  (extracellular space)

4. Oligo-1, 6-Glucosidase (Glygn4 -> Glygn5), Extracellular (O16G1e)
   glycogen, structure 4 (glycogenin-1,6-{2[1,4-Glc], [1,4-Glc]}) + Water -> D-glucose + glycogen, structure 5 (glycogenin-2[1,4-Glc])  (extracellular space)

5. Glucoamylase, Extracellular (Glygn5 -> Malt) (GAMYe)
   glycogen, structure 5 (glycogenin-2[1,4-Glc]) + Water -> Tyr-194 of apo-glycogenin protein (primer for glycogen synthesis) + Maltose  (extracellular space)

6. Maltodextrin glucosidase (dextrin) (DEXTRINASE), EC 3.2.1.20
   Dextrin + 5 Water -> 6 D-glucose  (cytosol)
   Genes: Bacillus_pseudomycoides_Rock1_4__.RAST.CDS.3351

7. beta-fructofuranosidase (FFSD), EC 3.2.1.26
   Water + Sucrose 6-phosphate -> D-Fructose + D-Glucose 6-phosphate  (cytosol)
   Genes: Bacillus_pseudomycoides_Rock1_4__.RAST.CDS.950

8. glycogen synthase (ADPGlc) (GLCS1), EC 2.4.1.21
   ADP alpha-D-glucoside(2-) -> ADP + Glycogen + proton  (cytosol)
   Genes: Bacillus_pseudomycoides_Rock1_4__.RAST.CDS.4268

9. glycogen phosphorylase (GLCP)
   Glycogen + hydrogenphosphate -> D-Glucose 1-phosphate  (cytosol)
   Genes: Bacillus_pseudomycoides_Rock1_4__.RAST.CDS.4269

10. Isomaltose 6-alpha-D-glucanohydrolase (ISOMALT), EC 3.2.1.10
   Water + Isomaltose, Brachiose -> 2 D-glucose  (cytosol)
   Genes: Bacillus_pseudomycoides_Rock1_4__.RAST.CDS.3351

11. maltose-6-phosphate hydrolase (MALT6PH), EC 3.2.1.122
   Water + Maltose 6-phosphate -> D-Glucose 6-phosphate + D-glucose  (cytosol)

12. Maltodextrin glucosidase (maltoheptaose) (MLTG5), EC 3.2.1.1
   Water + maltoheptaose -> D-glucose + Maltohexaose  (cytosol)
   Genes: Bacillus_pseudomycoides_Rock1_4__.RAST.CDS.3351

13. Maltodextrin glucosidase (maltohexaose) (MLTG4), EC 3.2.1.1
   Water + Maltohexaose -> D-glucose + maltopentaose  (cytosol)
   Genes: Bacillus_pseudomycoides_Rock1_4__.RAST.CDS.3351

14. Maltodextrin glucosidase (maltopentaose) (MLTG3), EC 3.2.1.1
   Water + maltopentaose -> D-glucose + Maltotetraose  (cytosol)
   Genes: Bacillus_pseudomycoides_Rock1_4__.RAST.CDS.3351

15. Maltodextrin glucosidase (maltotetraose) (MLTG2), EC 3.2.1.1
   Water + Maltotetraose -> D-glucose + maltotriose  (cytosol)
   Genes: Bacillus_pseudomycoides_Rock1_4__.RAST.CDS.3351

16. Maltodextrin Glucosidase (Maltotriose) (MLTG1), EC 3.2.1.20
   Water + maltotriose -> D-glucose + Maltose  (cytosol)
   Genes: Bacillus_pseudomycoides_Rock1_4__.RAST.CDS.3351

17. Alpha-Glucosidase (MALT), EC 3.2.1.20
   Water + Maltose -> 2 D-glucose  (cytosol)
   Genes: Bacillus_pseudomycoides_Rock1_4__.RAST.CDS.3351 or Bacillus_pseudomycoides_Rock1_4__.RAST.CDS.359

18. maltose O-acetyltransferase (MALTATr), EC 2.3.1.79
   Acetyl-CoA + Maltose <-> Acetyl-maltose + Coenzyme A  (cytosol)
   Genes: Bacillus_pseudomycoides_Rock1_4__.RAST.CDS.4632 or Bacillus_pseudomycoides_Rock1_4__.RAST.CDS.4625 or Bacillus_pseudomycoides_Rock1_4__.RAST.CDS.4081

19. trehalose-6-phosphate hydrolase (TRE6PH), EC 3.2.1.93
   Water + alpha,alpha-Trehalose 6-phosphate -> D-Glucose 6-phosphate + D-glucose  (cytosol)
   Genes: Bacillus_pseudomycoides_Rock1_4__.RAST.CDS.626

20. Alpha, Alpha-Trehalase (TREH), EC 3.2.1.28
   Water + Trehalose -> 2 D-glucose  (cytosol)
   Genes: Bacillus_pseudomycoides_Rock1_4__.RAST.CDS.3862